Arginine biosynthesis in Halobacillus halophilus DSM 2266

Genome GCF_000284515.1 (Bacilli); 12 of 12 orthologous groups present.

- ArgA, N-acetylglutamate synthase (COG1246; EC 2.3.1.1): HBHAL_RS20425 (WP_014644108.1, 280 aa)
- ArgJ, Glutamate N-acetyltransferase (ornithine transacetylase) (COG1364; EC 2.3.1.1;EC 2.3.1.35): HBHAL_RS18805 (WP_014645111.1, 409 aa)
- ArgB, N-acetylglutamate kinase (COG0548; EC 2.7.2.8): HBHAL_RS18800 (WP_014645110.1, 265 aa)
- ArgC, N-acetyl-gamma-glutamylphosphate reductase (COG0002; EC 1.2.1.38): HBHAL_RS18810 (WP_014645112.1, 345 aa)
- ArgD, Acetylornithine aminotransferase (COG0160; EC 2.6.1.11): HBHAL_RS01340 (WP_014641524.1, 440 aa), HBHAL_RS02710 (WP_014641797.1, 429 aa), HBHAL_RS04510 (WP_014642174.1, 437 aa), HBHAL_RS06895 (WP_014642639.1, 435 aa)
- ArgD, Acetylornithine aminotransferase (COG4992; EC 2.6.1.11;EC 2.6.1.17): HBHAL_RS06335 (WP_014642518.1, 398 aa), HBHAL_RS18795 (WP_014645109.1, 386 aa)
- ArgE, Acetylornithine deacetylase (COG0624; EC 3.5.1.16): HBHAL_RS02680 (WP_014641790.1, 430 aa), HBHAL_RS02850 (WP_014641827.1, 417 aa), HBHAL_RS06915 (WP_014642643.1, 408 aa), HBHAL_RS06920 (WP_014642644.1, 421 aa), HBHAL_RS13860 (WP_014644069.1, 462 aa), HBHAL_RS15490 (WP_145956056.1, 423 aa), HBHAL_RS16270 (WP_014644569.1, 411 aa), HBHAL_RS19240 (WP_014645201.1, 452 aa), HBHAL_RS20355 (WP_014642650.1, 82 aa)
- CarA, Carbamoylphosphate synthase small subunit (COG0505; EC 6.3.5.5): HBHAL_RS09310 (WP_014643139.1, 370 aa), HBHAL_RS18790 (WP_014645108.1, 354 aa)
- CarB, Carbamoylphosphate synthase large subunit (COG0458; EC 6.3.5.5): HBHAL_RS09315 (WP_014643140.1, 1067 aa), HBHAL_RS18785 (WP_014645107.1, 1006 aa)
- ArgF, Ornithine carbamoyltransferase (COG0078; EC 2.1.3.3): HBHAL_RS18780 (WP_014645106.1, 318 aa)
- ArgG, Argininosuccinate synthase (COG0137; EC 6.3.4.5): HBHAL_RS05010 (WP_014642276.1, 411 aa)
- ArgH, Argininosuccinate lyase (COG0165; EC 4.3.2.1): HBHAL_RS05015 (WP_014642277.1, 457 aa)
